EMBL GEMs Belnapia rosea CGMCC 1 10758: Cofactor and Prosthetic Group Biosynthesis
Organism: Belnapia rosea CGMCC 1 10758
117 reactions and 109 genes.
The model file names no subsystems; reactions are grouped by the subsystem or pathway that their identifiers have in BiGG, VMH, KEGG or MetaCyc, so a group may be only a fragment of its pathway.

reaction | equation | compartment | EC | gene rule | PMID
4-amino-4-deoxychorismate synthase | Chorismate + L-Glutamine → 4-amino-4-deoxychorismate + L-Glutamate | cytosol | 2.6.1.85 | - | -
4-aminobenzoate synthase | 4-amino-4-deoxychorismate → 4-Aminobenzoate + H+ + Pyruvate | cytosol | 4.1.3.38 | WP_090564816.1 | -
Dihydropteroate synthase | 4-Aminobenzoate + 6-hydroxymethyl-dihydropterin pyrophosphate → Dihydropteroate + Diphosphate | cytosol | 2.5.1.15 | WP_090569740.1 | -
Dihydrofolate synthase | ATP + Dihydropteroate + L-Glutamate → ADP + 7,8-Dihydrofolate + H+ + Phosphate | cytosol | 6.3.2.17 | WP_090561359.1 or WP_090569740.1 | -
Dihydrofolate reductase | 7,8-Dihydrofolate + H+ + Nicotinamide adenine dinucleotide phosphate - reduced ⇌ Nicotinamide adenine dinucleotide phosphate + 5,6,7,8-Tetrahydrofolate | cytosol | 1.5.1.3 | - | -
Gamma-glutamylcysteine synthetase | ATP + L-Cysteine + L-Glutamate → ADP + Gamma-L-Glutamyl-L-cysteine + H+ + Phosphate | cytosol | 6.3.2.2 | - | -
Glutathione synthetase | ATP + Gamma-L-Glutamyl-L-cysteine + Glycine → ADP + Reduced glutathione + H+ + Phosphate | cytosol | 6.3.2.3 | WP_090564541.1 | -
Formaldehyde glutathione ligase (spontaneous) | Formaldehyde + Reduced glutathione ⇌ Hydroxymethylglutathione | cytosol | 4.4.1.22 | none (spontaneous) | -
Formaldehyde dehydrogenase | Hydroxymethylglutathione + Nicotinamide adenine dinucleotide ⇌ S-Formylglutathione + H+ + Nicotinamide adenine dinucleotide - reduced | cytosol | 1.1.1, 1.1.1.284 | WP_090562746.1 | -
S-Formylglutathione hydralase | S-Formylglutathione + H2O → Formate + Reduced glutathione + H+ | cytosol | 3.1.2.12 | - | -
Glutathione oxidoreductase | Oxidized glutathione + H+ + Nicotinamide adenine dinucleotide phosphate - reduced ⇌ 2 Reduced glutathione + Nicotinamide adenine dinucleotide phosphate | cytosol | 1.8.1.7 | WP_090563068.1 | -
Glutamyl-tRNA synthetase | ATP + L-Glutamate + TRNA (Glu) → AMP + L-Glutamyl-tRNA(Glu) + Diphosphate | cytosol | 6.1.1.24 | WP_090563078.1 or WP_090565090.1 or WP_090567039.1 | -
Glutamyl-tRNA reductase | L-Glutamyl-tRNA(Glu) + H+ + Nicotinamide adenine dinucleotide phosphate - reduced → L-Glutamate 1-semialdehyde + Nicotinamide adenine dinucleotide phosphate + TRNA (Glu) | cytosol | 1.2.1.70 | - | -
Glutamate-1-semialdehyde aminotransferase | L-Glutamate 1-semialdehyde ⇌ 5-Amino-4-oxopentanoate | cytosol | 5.4.3.8 | WP_090561060.1 or WP_090563367.1 or WP_090570961.1 | -
Porphobilinogen synthase | 2 5-Amino-4-oxopentanoate → H+ + 2 H2O + Porphobilinogen | cytosol | 4.2.1.24 | WP_090562664.1 | -
Hydroxymethylbilane synthase | H2O + 4 Porphobilinogen → Hydroxymethylbilane + 4 Ammonium | cytosol | 4.3.1.8 | WP_090561211.1 or WP_090567132.1 | -
Uroporphyrinogen-III synthase | Hydroxymethylbilane → H2O + Uroporphyrinogen III | cytosol | 4.2.1.75 | - | -
Uroporphyrinogen methyltransferase | 2 S-Adenosyl-L-methionine + Uroporphyrinogen III → 2 S-Adenosyl-L-homocysteine + Dihydrosirohydrochlorin + H+ | cytosol | 2.1.1.107 | WP_090563163.1 | -
Sirohydrochlorin dehydrogenase (NAD) | Dihydrosirohydrochlorin + Nicotinamide adenine dinucleotide → H+ + Nicotinamide adenine dinucleotide - reduced + Sirohydrochlorin | cytosol | 1.3.1.76 | WP_090563163.1 | -
Sirohydrochlorin ferrochelatase | Fe2+ + Sirohydrochlorin → 3 H+ + Siroheme | cytosol | 4.99.1.4 | WP_090563163.1 | -
Uroporphyrinogen decarboxylase (uroporphyrinogen III) | 4 H+ + Uroporphyrinogen III → 4 CO2 + Coproporphyrinogen III | cytosol | 4.1.1.37 | WP_090564516.1 | -
Oxygen Independent coproporphyrinogen-III oxidase | 2 S-Adenosyl-L-methionine + Coproporphyrinogen III → 2 CO2 + 2 5'-Deoxyadenosine + 2 L-Methionine + Protoporphyrinogen IX | cytosol | 1.3.99.22 | WP_090561693.1 or WP_090565901.1 | -
5'-deoxyadenosine nuclosidase | 5'-Deoxyadenosine + H2O → 5'-deoxyribose + Adenine | cytosol | - | - | -
Protoporphyrinogen oxidase (aerobic) | 1.5 O2 + Protoporphyrinogen IX → 3 H2O + Protoporphyrin | cytosol | 1.3.3.4 | WP_090564120.1 or WP_090564509.1 | -
Ferrochelatase | Fe2+ + Protoporphyrin → 2 H+ + Protoheme | cytosol | 4.99.1.1 | WP_090564514.1 | -
Heme O synthase | Farnesyl diphosphate + H2O + Protoheme → Heme O + Diphosphate | cytosol | 2.5.1.- | WP_090564856.1 | -
O-Phospho-4-hydroxy-L-threonine:2-oxoglutarate aminotransferase | L-Glutamate + 2-Oxo-3-hydroxy-4-phosphobutanoate ⇌ 2-Oxoglutarate + O-Phospho-4-hydroxy-L-threonine | cytosol | 2.6.1.52 | - | -
4-Hydroxy-L-threonine synthase | H2O + O-Phospho-4-hydroxy-L-threonine → 4-Hydroxy-L-threonine + Phosphate | cytosol | 4.2.3.1 | WP_090560274.1 | -
Pyridoxine 5'-phosphate synthase | 1-deoxy-D-xylulose 5-phosphate + Nicotinamide adenine dinucleotide + O-Phospho-4-hydroxy-L-threonine → CO2 + H+ + 2 H2O + Nicotinamide adenine dinucleotide - reduced + Pyridoxine 5'-phosphate + Phosphate | cytosol | - | WP_090567293.1 and WP_090567491.1 | -
Pyridoxine 5'-phosphate oxidase | O2 + Pyridoxine 5'-phosphate → Hydrogen peroxide + Pyridoxal 5'-phosphate | cytosol | 1.4.3.5 | WP_090560524.1 or WP_090560726.1 | -
D-alanine transaminase | D-Alanine + Pyridoxal 5'-phosphate → Pyridoxamine 5'-phosphate + Pyruvate | cytosol | - | WP_090560711.1 or WP_090562673.1 or (WP_090560711.1 and WP_090562673.1) | -
Hypothetical enyme | H2O + Pyridoxamine 5'-phosphate → Phosphate + Pyridoxamine | cytosol | 3.1.3.74 | - | -
Pyridoxamine kinase | ATP + Pyridoxamine → ADP + H+ + Pyridoxamine 5'-phosphate | cytosol | 2.7.1.35 | WP_090566111.1 | -
Pyridoxamine 5'-phosphate oxidase | H2O + O2 + Pyridoxamine 5'-phosphate → Hydrogen peroxide + Ammonium + Pyridoxal 5'-phosphate | cytosol | 1.4.3.5 | WP_090560524.1 or WP_090560726.1 | -
Alanine transaminase | L-Alanine + Pyridoxal 5'-phosphate → Pyridoxamine 5'-phosphate + Pyruvate | cytosol | - | WP_090560711.1 or WP_090562673.1 or (WP_090560711.1 and WP_090562673.1) | -
Pyridoxal 5-phosphate phosphatase | H2O + Pyridoxal 5'-phosphate → Phosphate + Pyridoxal | cytosol | 3.1.3.74 | WP_090566111.1 or WP_090568440.1 | -
Pyridoxal kinase | ATP + Pyridoxal → ADP + H+ + Pyridoxal 5'-phosphate | cytosol | 2.7.1.35 | WP_090566111.1 | -
Pyridoxine 5-phosphate phosphatase | H2O + Pyridoxine 5'-phosphate → Phosphate + Pyridoxine | cytosol | 3.1.3.74 | WP_090566111.1 or WP_090568440.1 | -
Pyridoxine kinase | ATP + Pyridoxine → ADP + H+ + Pyridoxine 5'-phosphate | cytosol | 2.7.1.35 | WP_090566111.1 | -
S-adenosylmethione:2-demthylmenaquinole methyltransferase (menaquinone 8) | 2-Demethylmenaquinol 8 + S-Adenosyl-L-methionine → S-Adenosyl-L-homocysteine + H+ + Menaquinol 8 | cytosol | 2.1.1.163 | WP_090561547.1 or WP_090565068.1 or WP_090565846.1 | -
4-amino-2-methyl-5-phosphomethylpyrimidine synthetase | 5-amino-1-(5-phospho-D-ribosyl)imidazole + H2O → 4-Amino-2-methyl-5-phosphomethylpyrimidine + 2 Formate + 4 H+ | cytosol | - | WP_090564125.1 | -
Phosphomethylpyrimidine kinase | 4-Amino-2-methyl-5-phosphomethylpyrimidine + ATP → 2-Methyl-4-amino-5-hydroxymethylpyrimidine diphosphate + ADP | cytosol | 2.7.4.7 | WP_090569747.1 | -
Thiamine-phosphate diphosphorylase | 2-Methyl-4-amino-5-hydroxymethylpyrimidine diphosphate + 4-Methyl-5-(2-phosphoethyl)-thiazole + H+ → Diphosphate + Thiamin monophosphate | cytosol | 2.5.1.3 | WP_090569747.1 | -
Thiamine-phosphate kinase | ATP + Thiamin monophosphate → ADP + Thiamine diphosphate | cytosol | 2.7.4.16 | WP_090560766.1 | -
4-amino-2-methyl-5-phosphomethylpyrimidine synthetase | 5-amino-1-(5-phospho-D-ribosyl)imidazole + H2O + Nicotinamide adenine dinucleotide → 4-Amino-2-methyl-5-phosphomethylpyrimidine + 2 Formate + 3 H+ + Nicotinamide adenine dinucleotide - reduced | cytosol | - | WP_090564125.1 | -
Cyclic pyranopterin monophosphate synthase | GTP + H2O → Cyclic pyranopterin monophosphate + Diphosphate | cytosol | 4.1.99.18 | WP_090562331.1 and WP_090567030.1 | -
Molybdopterin synthase | Cyclic pyranopterin monophosphate + Cu2+ + 2 MoaD Protein with thiocarboxylate → 5 H+ + 2 MoaD Protein with carboxylate + Molybdopterin | cytosol | - | WP_090566513.1 and WP_090566516.1 | -
Molybdopterin synthase sulfurylase | ATP + H+ + MoaD Protein with carboxylate → MoaD Protein with bound AMP + Diphosphate | cytosol | - | - | -
MoaD sulfuration (nadh, assumed) | IscS with bound sulfur + MoaD Protein with bound AMP + Nicotinamide adenine dinucleotide - reduced → AMP + IscS sulfur acceptor protein + MoaD Protein with thiocarboxylate + Nicotinamide adenine dinucleotide | cytosol | - | WP_090566516.1 and WP_090569346.1 | -
ISC Cysteine desulfuration | L-Cysteine + IscS sulfur acceptor protein → L-Alanine + IscS with bound sulfur | cytosol | - | WP_090569344.1 or WP_090569346.1 | -
Molybdopterin adenylyltransferase | ATP + H+ + Molybdopterin → Adenylated molybdopterin + Diphosphate | cytosol | 2.7.7.75 | WP_090570061.1 | -
Bis-molybdenum cofactor synthase | Molybdenum cofactor + Adenylated molybdopterin → AMP + Bis-molybdenum cofactor + Cu2+ | cytosol | - | WP_090566490.1 or WP_090567033.1 | -
Bis-molybdopterin guanine dinucleotide synthase (single GDP) | Bis-molybdenum cofactor + GTP + H+ → Bis-molybdopterin mono-guanine dinucleotide + Diphosphate | cytosol | - | WP_090560491.1 or WP_090560492.1 or (WP_090560491.1 and WP_090566487.1) | -
Bis-molybdopterin guanine dinucleotide synthase | Bis-molybdopterin mono-guanine dinucleotide + GTP + H+ → Bis-molybdopterin guanine dinucleotide + Diphosphate | cytosol | - | WP_090560491.1 or WP_090560492.1 or (WP_090560491.1 and WP_090566487.1) | -
Molybdenum cofactor synthase | 2 H+ + Molybdate + Adenylated molybdopterin → AMP + Cu2+ + H2O + Molybdenum cofactor | cytosol | - | WP_090566490.1 or WP_090567033.1 | -
3,4-Dihydroxy-2-butanone-4-phosphate synthase | D-Ribulose 5-phosphate → 3,4-dihydroxy-2-butanone 4-phosphate + Formate + H+ | cytosol | 4.1.99.12 | WP_090560768.1 or WP_090564610.1 | -
Riboflavin synthase | 4-(1-D-Ribitylamino)-5-aminouracil + 3,4-dihydroxy-2-butanone 4-phosphate → 6,7-Dimethyl-8-(1-D-ribityl)lumazine + 2 H2O + Phosphate | cytosol | 2.5.1.78 | WP_090560767.1 or (WP_090560767.1 and WP_090560769.1) | -
Riboflavin synthase | 2 6,7-Dimethyl-8-(1-D-ribityl)lumazine → 4-(1-D-Ribitylamino)-5-aminouracil + Riboflavin | cytosol | 2.5.1.9 | WP_090560767.1 or WP_090560769.1 or (WP_090560767.1 and WP_090560769.1) | -
Riboflavin kinase | ATP + Riboflavin → ADP + FMN + H+ | cytosol | 2.7.1.26 | WP_090564306.1 or WP_090564513.1 | -
FMN adenylyltransferase | ATP + FMN + H+ → Flavin adenine dinucleotide oxidized + Diphosphate | cytosol | 2.7.7.2 | WP_090564306.1 | -
FMN reductase | FMN + H+ + Nicotinamide adenine dinucleotide - reduced → Reduced FMN + Nicotinamide adenine dinucleotide | cytosol | 1.5.1.42 | WP_090563792.1 or WP_090568565.1 | -
FMN reductase | FMN + H+ + Nicotinamide adenine dinucleotide phosphate - reduced → Reduced FMN + Nicotinamide adenine dinucleotide phosphate | cytosol | 1.5.1.39 | WP_090563792.1 | -
1-Deoxy-D-xylulose kinase | ATP + 1-deoxy-D-xylulose → ADP + 1-deoxy-D-xylulose 5-phosphate + H+ | cytosol | 2.7.1 | - | -
1-deoxy-D-xylulose reductoisomerase | 1-deoxy-D-xylulose 5-phosphate + H+ + Nicotinamide adenine dinucleotide phosphate - reduced → 2-C-methyl-D-erythritol 4-phosphate + Nicotinamide adenine dinucleotide phosphate | cytosol | 1.1.1.267 | WP_090562152.1 | -
2-C-methyl-D-erythritol 4-phosphate cytidylyltransferase | 2-C-methyl-D-erythritol 4-phosphate + CTP + H+ → 4-(cytidine 5'-diphospho)-2-C-methyl-D-erythritol + Diphosphate | cytosol | 2.7.7.60 | - | -
4-(cytidine 5'-diphospho)-2-C-methyl-D-erythritol kinase | 4-(cytidine 5'-diphospho)-2-C-methyl-D-erythritol + ATP → 2-phospho-4-(cytidine 5'-diphospho)-2-C-methyl-D-erythritol + ADP + H+ | cytosol | 2.7.1.148 | WP_090561113.1 | -
2-C-methyl-D-erythritol 2,4-cyclodiphosphate synthase | 2-phospho-4-(cytidine 5'-diphospho)-2-C-methyl-D-erythritol → 2-C-methyl-D-erythritol 2,4-cyclodiphosphate + CMP | cytosol | 4.6.1.12 | WP_090562726.1 | -
2C-methyl-D-erythritol 2,4 cyclodiphosphate dehydratase | 2-C-methyl-D-erythritol 2,4-cyclodiphosphate + Nicotinamide adenine dinucleotide - reduced → 1-hydroxy-2-methyl-2-(E)-butenyl 4-diphosphate + H2O + Nicotinamide adenine dinucleotide | cytosol | - | WP_090564114.1 or WP_090565777.1 | -
1-hydroxy-2-methyl-2-(E)-butenyl 4-diphosphate reductase (dmpp) | H+ + 1-hydroxy-2-methyl-2-(E)-butenyl 4-diphosphate + Nicotinamide adenine dinucleotide - reduced → Dimethylallyl diphosphate + H2O + Nicotinamide adenine dinucleotide | cytosol | 1.17.1.2 | WP_090564608.1 or WP_090569937.1 | -
Dimethylallyltranstransferase | Dimethylallyl diphosphate + Isopentenyl diphosphate → Geranyl diphosphate + Diphosphate | cytosol | 2.5.1.1 | WP_090561050.1 or WP_090563632.1 | -
Geranyltranstransferase | Geranyl diphosphate + Isopentenyl diphosphate → Farnesyl diphosphate + Diphosphate | cytosol | 2.5.1.10 | WP_090561050.1 or WP_090561593.1 or WP_090563632.1 | -
Octaprenyl pyrophosphate synthase | Farnesyl diphosphate + 5 Isopentenyl diphosphate → All-trans-Octaprenyl diphosphate + 5 Diphosphate | cytosol | 2.5.1.90 | WP_090563632.1 | -
1,4-dihydroxy-2-naphthoate octaprenyltransferase | 1,4-Dihydroxy-2-naphthoate + All-trans-Octaprenyl diphosphate → 2-Demethylmenaquinone 8 + CO2 + H+ + Diphosphate | cytosol | - | - | -
S-adenosylmethione:2-demethylmenaquinone methyltransferase | 2-Demethylmenaquinone 8 + S-Adenosyl-L-methionine → S-Adenosyl-L-homocysteine + H+ + Menaquinone 8 | cytosol | - | WP_090561547.1 or WP_090566576.1 | -
Undecaprenyl diphosphate synthase | Farnesyl diphosphate + 8 Isopentenyl diphosphate → 8 Diphosphate + Undecaprenyl diphosphate | cytosol | 2.5.1, 2.5.1.31, 2.5.1. | WP_090562148.1 | -
1-hydroxy-2-methyl-2-(E)-butenyl 4-diphosphate reductase (ipdp) | H+ + 1-hydroxy-2-methyl-2-(E)-butenyl 4-diphosphate + Nicotinamide adenine dinucleotide - reduced → H2O + Isopentenyl diphosphate + Nicotinamide adenine dinucleotide | cytosol | 1.17.1.2 | WP_090564608.1 or WP_090569937.1 | -
Thiazole phosphate synthesis | ATP + L-Cysteine + 1-deoxy-D-xylulose 5-phosphate + L-Tyrosine → 4-Methyl-5-(2-phosphoethyl)-thiazole + L-Alanine + AMP + CO2 + H+ + H2O + Diphosphate + 4-Hydroxy-benzyl alcohol | cytosol | - | WP_090560766.1 | -
Erythrose 4-phosphate dehydrogenase | D-Erythrose 4-phosphate + H2O + Nicotinamide adenine dinucleotide ⇌ 4-Phospho-D-erythronate + 2 H+ + Nicotinamide adenine dinucleotide - reduced | cytosol | 1.2.1.72 | WP_090561904.1 | -
Erythronate 4-phosphate (4per) dehydrogenase | 4-Phospho-D-erythronate + Nicotinamide adenine dinucleotide ⇌ H+ + Nicotinamide adenine dinucleotide - reduced + 2-Oxo-3-hydroxy-4-phosphobutanoate | cytosol | 1.1.1.290 | WP_090566642.1 | -
GDP diphosphokinase | ATP + GDP → AMP + H+ + Guanosine 3',5'-bis(diphosphate) | cytosol | 2.7.6.5 | WP_090561068.1 | -
Guanosine-3',5'-bis(diphosphate) 3'-diphosphatase | H2O + Guanosine 3',5'-bis(diphosphate) → GDP + Diphosphate | cytosol | 3.1.7.2 | WP_090561068.1 | -
Glutathione hydralase (periplasmic) | Reduced glutathione + H2O → Cys-Gly + L-Glutamate | periplasm | 3.4.19, 3.4.19.13 | WP_090560401.1 or WP_090564561.1 | -
GTP cyclohydrolase I | GTP + H2O → 2-Amino-4-hydroxy-6-(erythro-1,2,3-trihydroxypropyl)dihydropteridine triphosphate + Formate + H+ | cytosol | 3.5.4.16 | WP_090560581.1 or WP_090560829.1 | -
Dihydroneopterin triphosphate pyrophosphatase | 2-Amino-4-hydroxy-6-(erythro-1,2,3-trihydroxypropyl)dihydropteridine triphosphate + H2O → Dihydroneopterin monophosphate + H+ + Diphosphate | cytosol | 3.6.1.67 | WP_090561439.1 or WP_090562869.1 or WP_090565825.1 or WP_090566682.1 or WP_090567943.1 or WP_090571227.1 | -
Dihydroneopterin monophosphate dephosphorylase | Dihydroneopterin monophosphate + H2O → Dihydroneopterin + Phosphate | cytosol | 3.6.1.- | WP_090561439.1 or WP_090562869.1 or WP_090566986.1 or WP_090567943.1 or WP_090571227.1 | -
Dihydroneopterin aldolase reversible | Dihydroneopterin ⇌ 6-hydroxymethyl dihydropterin + Glycolaldehyde | cytosol | 4.1.2.25 | WP_090561564.1 or WP_090566524.1 | -
6-hydroxymethyl-dihydropterin pyrophosphokinase | 6-hydroxymethyl dihydropterin + ATP → 6-hydroxymethyl-dihydropterin pyrophosphate + AMP + H+ | cytosol | 2.7.6.3 | WP_090561069.1 | -
GTP cyclohydrolase II (25drapp) | GTP + 3 H2O → 2,5-Diamino-6-(ribosylamino)-4-(3H)-pyrimidinone 5'-phosphate + Formate + 2 H+ + Diphosphate | cytosol | 3.5.4.25 | WP_090560768.1 or WP_090564610.1 | -
Diaminohydroxyphosphoribosylaminopryrimidine deaminase (25drapp) | 2,5-Diamino-6-(ribosylamino)-4-(3H)-pyrimidinone 5'-phosphate + H+ + H2O → 5-Amino-6-(5'-phosphoribosylamino)uracil + Ammonium | cytosol | 3.5.4.26 | WP_090561074.1 | -
5-amino-6-(5-phosphoribosylamino)uracil reductase | 5-Amino-6-(5'-phosphoribosylamino)uracil + H+ + Nicotinamide adenine dinucleotide phosphate - reduced → 5-Amino-6-(5'-phosphoribitylamino)uracil + Nicotinamide adenine dinucleotide phosphate | cytosol | 1.1.1.193 | WP_090561074.1 | -
Pyrimidine phosphatase | 5-Amino-6-(5'-phosphoribitylamino)uracil + H2O → 4-(1-D-Ribitylamino)-5-aminouracil + Phosphate | cytosol | 3.1.3.- | - | -
GTP diphosphokinase | ATP + GTP → AMP + Guanosine 3'-diphosphate 5'-triphosphate + H+ | cytosol | 2.7.6.5 | WP_090561068.1 | -
Guanosine 3'-diphosphate 5'-triphosphate 3'-diphosphatase | Guanosine 3'-diphosphate 5'-triphosphate + H2O → GTP + Diphosphate | cytosol | 3.1.7.2 | WP_090561068.1 | -
Hydroxymethylpyrimidine kinase (ATP) | 4-Amino-5-hydroxymethyl-2-methylpyrimidine + ATP → 4-Amino-2-methyl-5-phosphomethylpyrimidine + ADP + H+ | cytosol | 2.7.1.49 | WP_090566111.1 or WP_090569747.1 | -
Isochorismate synthase | Chorismate ⇌ Isochorismate | cytosol | 5.4.4.2 | - | -
Isochorismatase | H2O + Isochorismate → 2,3-Dihydro-2,3-dihydroxybenzoate + Pyruvate | cytosol | 3.3.2.1 | - | -
2,3-dihydro-2,3-dihydroxybenzoate dehydrogenase | 2,3-Dihydro-2,3-dihydroxybenzoate + Nicotinamide adenine dinucleotide ⇌ 2,3-Dihydroxybenzoate + H+ + Nicotinamide adenine dinucleotide - reduced | cytosol | 1.3.1.28 | WP_090562661.1 | -
2,3-dihydroxybenzoate adenylate synthase | 2,3-Dihydroxybenzoate + ATP + H+ → (2,3-Dihydroxybenzoyl)adenylate + Diphosphate | cytosol | 2.7.7.58 | - | -
Enterochelin synthase | 3 (2,3-Dihydroxybenzoyl)adenylate + 3 L-seryl-AMP → 6 AMP + Enterochelin + 9 H+ | cytosol | - | - | -
Enterochelin synthase | 3 (2,3-Dihydroxybenzoyl)adenylate + 3 L-seryl-AMP → 6 AMP + Enterochelin + 6 H+ | cytosol | - | - | -
3-methyl-2-oxobutanoate hydroxymethyltransferase | 3-Methyl-2-oxobutanoate + H2O + 5,10-Methylenetetrahydrofolate → 2-Dehydropantoate + 5,6,7,8-Tetrahydrofolate | cytosol | 2.1.2.11 | - | -
2-dehydropantoate 2-reductase | 2-Dehydropantoate + H+ + Nicotinamide adenine dinucleotide phosphate - reduced → Nicotinamide adenine dinucleotide phosphate + (R)-Pantoate | cytosol | 1.1.1.169 | WP_090563784.1 or WP_090569026.1 | -
Pantothenate synthase | Beta-Alanine + ATP + (R)-Pantoate → AMP + H+ + (R)-Pantothenate + Diphosphate | cytosol | 6.3.2.1 | WP_090565405.1 or WP_090565445.1 | -
Pantothenate kinase | ATP + (R)-Pantothenate → D-4'-Phosphopantothenate + ADP + H+ | cytosol | 2.7.1.33 | WP_090565092.1 | -
NAD diphosphatase | H2O + Nicotinamide adenine dinucleotide → AMP + 2 H+ + NMN | cytosol | 3.6.1.9 | WP_090562970.1 or WP_090564152.1 | -
Nicotinamide-nucleotide adenylyltransferase | ATP + H+ + NMN → Nicotinamide adenine dinucleotide + Diphosphate | cytosol | 2.7.7.18 | WP_090561460.1 | -
NAD kinase | ATP + Nicotinamide adenine dinucleotide → ADP + H+ + Nicotinamide adenine dinucleotide phosphate | cytosol | 2.7.1.23 | WP_090561052.1 | -
Nicotinamidase | H2O + Nicotinamide → Nicotinate + Ammonium | cytosol | 3.5.1.19 | WP_090564985.1 or WP_090570048.1 | -
Phosphopantothenoylcysteine decarboxylase | N-((R)-4-Phosphopantothenoyl)-L-cysteine + H+ → CO2 + Pantetheine 4'-phosphate | cytosol | 4.1.1.36 | WP_090564419.1 | -
Pantetheine-phosphate adenylyltransferase | ATP + H+ + Pantetheine 4'-phosphate → Dephospho-CoA + Diphosphate | cytosol | 2.7.7.3 | WP_090566951.1 | -
Dephospho-CoA kinase | ATP + Dephospho-CoA → ADP + Coenzyme A + H+ | cytosol | 2.7.1.24 | WP_090561175.1 | -
(L-seryl)adenylate synthase | ATP + H+ + L-Serine ⇌ Diphosphate + L-seryl-AMP | cytosol | - | WP_090561105.1 | -
O-succinylbenzoate-CoA synthase | 2-Succinyl-6-hydroxy-2,4-cyclohexadiene-1-carboxylate → H2O + O-Succinylbenzoate | cytosol | 4.2.1.113 | WP_090560362.1 | -
O-succinylbenzoate-CoA ligase | ATP + Coenzyme A + O-Succinylbenzoate → AMP + Diphosphate + O-Succinylbenzoyl-CoA | cytosol | 6.2.1.26 | WP_090562266.1 or WP_090564335.1 | -
1,4-dihydroxy-2-napthoyl-CoA synthase | H+ + O-Succinylbenzoyl-CoA → 1,4-dihydroxy-2-napthoyl-CoA + H2O | cytosol | - | WP_090571763.1 | -
1,4-dihydroxy-2-napthoyl-CoA thioesterase | 1,4-dihydroxy-2-napthoyl-CoA + H2O → Coenzyme A + 1,4-Dihydroxy-2-naphthoate + H+ | cytosol | - | WP_090569717.1 | -
Naphthoate synthase | O-Succinylbenzoyl-CoA → Coenzyme A + 1,4-Dihydroxy-2-naphthoate | cytosol | 4.1.3.36 | WP_090571763.1 | -

Genes: WP_090560274.1, WP_090564816.1, WP_090560711.1, WP_090562673.1, WP_090561547.1, WP_090565068.1, WP_090565846.1, WP_090566576.1, WP_090564125.1, WP_090561074.1, WP_090566490.1, WP_090567033.1, WP_090560491.1, WP_090560492.1, WP_090566487.1, WP_090561113.1, WP_090562331.1, WP_090567030.1, WP_090561693.1, WP_090565901.1, WP_090560768.1, WP_090564610.1, WP_090562661.1, WP_090561359.1, WP_090569740.1, WP_090571763.1, WP_090569717.1, WP_090561564.1, WP_090566524.1, WP_090561050.1, WP_090563632.1, WP_090564608.1, WP_090569937.1, WP_090561439.1, WP_090562869.1, WP_090566986.1, WP_090567943.1, WP_090571227.1, WP_090565825.1, WP_090566682.1, WP_090561175.1, WP_090563784.1, WP_090569026.1, WP_090562152.1, WP_090561904.1, WP_090562746.1, WP_090564514.1, WP_090564306.1, WP_090563792.1, WP_090568565.1, WP_090561060.1, WP_090563367.1, WP_090570961.1, WP_090561068.1, WP_090563078.1, WP_090565090.1, WP_090567039.1, WP_090561593.1, WP_090563068.1, WP_090560401.1, WP_090564561.1, WP_090564541.1, WP_090560581.1, WP_090560829.1, WP_090564856.1, WP_090561211.1, WP_090567132.1, WP_090566111.1, WP_090569747.1, WP_090561069.1, WP_090569344.1, WP_090569346.1, WP_090564114.1, WP_090565777.1, WP_090562726.1, WP_090566516.1, WP_090570061.1, WP_090566513.1, WP_090562970.1, WP_090564152.1, WP_090561052.1, WP_090561460.1, WP_090564985.1, WP_090570048.1, WP_090565405.1, WP_090565445.1, WP_090560524.1, WP_090560726.1, WP_090567293.1, WP_090567491.1, WP_090568440.1, WP_090566642.1, WP_090565092.1, WP_090562664.1, WP_090564419.1, WP_090564120.1, WP_090564509.1, WP_090566951.1, WP_090564513.1, WP_090560767.1, WP_090560769.1, WP_090561105.1, WP_090563163.1, WP_090562266.1, WP_090564335.1, WP_090560362.1, WP_090560766.1, WP_090562148.1, WP_090564516.1